Reactions with no subsystem in Clostridia bacterium UC5.1-2E3 (metagenomic species pangenome msp_0647) (part 2 of 2)
Subsystem of Gut microbiome atlas model msp_0647, a genome-scale metabolic model of Clostridia bacterium UC5.1-2E3 (metagenomic species pangenome msp_0647). It holds 338 reactions.

- three linked disacharide pentapeptide murein units (uncrosslinked, middle of chain) <=> 2 D-Alanine + three disacharide linked murein units (pentapeptide crosslinked tetrapeptide (A2pm->D-ala) tetrapeptide corsslinked tetrapeptide (A2pm->D-ala)) (middle of chain) in the cytosol. murein crosslinking transpeptidase 1A:(A2pm->D-ala) (periplasm), no gene assigned.
- H2O + two disacharide linked murein units, pentapeptide crosslinked tetrapeptide (A2pm->D-ala) (middle of chain) <=> D-Alanine + two disacharide linked murein units, tetrapeptide corsslinked tetrapeptide (A2pm->D-ala) (middle of chain) in the cytosol. murein D,D-carboxypeptidase (murein5px4p) (periplasm) (EC 3.4.16.4), no gene assigned.
- H2O + three disacharide linked murein units (pentapeptide crosslinked tetrapeptide (A2pm->D-ala) tetrapeptide corsslinked tetrapeptide (A2pm->D-ala)) (middle of chain) <=> D-Alanine + three disacharide linked murein units (tetrapeptide crosslinked tetrapeptide (A2pm->D-ala) & tetrapeptide corsslinked tetrapeptide (A2pm->D-ala)) (middle of chain) in the cytosol. murein D,D-carboxypeptidase (murein5px4px4p) (periplasm) (EC 3.4.16.4), no gene assigned.
- H2O + two linked disacharide pentapeptide murein units (uncrosslinked, middle of chain) <=> D-Alanine + two linked disacharide pentapeptide and tetrapeptide murein units (uncrosslinked, middle of chain) in the cytosol. murein D,D-carboxypeptidase (murein5p5p) (periplasm) (EC 3.4.16.4), no gene assigned.
- H2O + two linked disacharide pentapeptide and tetrapeptide murein units (uncrosslinked, middle of chain) <=> D-Alanine + two linked disacharide tetrapeptide murein units (uncrosslinked, middle of chain) in the cytosol. murein D,D-carboxypeptidase (murein5p4p) (periplasm) (EC 3.4.16.4), no gene assigned.
- H2O + two linked disacharide pentapeptide and tripeptide murein units (uncrosslinked, middle of chain) <=> D-Alanine + two linked disacharide tetrapeptide and tripeptide murein units (uncrosslinked, middle of chain) in the cytosol. murein D,D-carboxypeptidase (murein5p3p) (periplasm) (EC 3.4.16.4), no gene assigned.
- H2O + two linked disacharide tetrapeptide murein units (uncrosslinked, middle of chain) <=> D-Alanine + two linked disacharide tetrapeptide and tripeptide murein units (uncrosslinked, middle of chain) in the cytosol. murein L,D-carboxypeptidase (murein4p4p) (periplasm) (EC 3.4.17.13), no gene assigned.
- H2O + two linked disacharide tetrapeptide and tripeptide murein units (uncrosslinked, middle of chain) <=> D-Alanine + two linked disacharide tripeptide murein units (uncrosslinked, middle of chain) in the cytosol. murein L,D-carboxypeptidase (murein4p3p) (periplasm) (EC 3.4.17.13), no gene assigned.
- H2O + two disacharide linked murein units, pentapeptide crosslinked tetrapeptide (A2pm->D-ala) (middle of chain) <=> two linked disacharide pentapeptide and tetrapeptide murein units (uncrosslinked, middle of chain) in the cytosol. murein D,D-endopeptidase (murein5px4p) (periplasm), no gene assigned.
- NADH + H+ + L-Sorbose => NAD + L-Iditol in the cytosol. L-iditol:NAD+ 2-oxidoreductase (EC 1.1.1.14), no gene assigned.
- H2O + 5'-Ribonucleotide => Phosphate + H+ + Ribonucleoside in the cytosol. 5'-ribonucleotide phosphohydrolase (EC 3.1.3.5), no gene assigned.
- H2O + O2 + Prenyl-L-cysteine => H2O2 + L-Cysteine + Prenal in the cytosol. S-prenyl-L-cysteine:oxygen oxidoreductase (EC 1.8.3.5), no gene assigned.
- ATP + CoA + H+ + fa1 => PPi + AMP + fa1coa in the cytosol. FACOAL140(ISO) (EC 6.2.1.3), no gene assigned.
- ATP + CoA + H+ + fa4 => PPi + AMP + fa4coa in the cytosol. FACOAL150(anteiso) (EC 6.2.1.3), no gene assigned.
- ATP + CoA + H+ + fa3 => PPi + AMP + fa3coa in the cytosol. FACOAL150(ISO) (EC 6.2.1.3), no gene assigned.
- ATP + CoA + H+ + fa6 => PPi + AMP + fa6coa in the cytosol. FACOAL160(ISO) (EC 6.2.1.3), no gene assigned.
- ATP + CoA + H+ + fa12 => PPi + AMP + fa12coa in the cytosol. FACOAL170(anteiso) (EC 6.2.1.3), no gene assigned.
- ATP + CoA + H+ + fa11 => PPi + AMP + fa11coa in the cytosol. FACOAL170(ISO) (EC 6.2.1.3), no gene assigned.
- H2S2O3 + O-Acetyl-L-serine + trdrd => Acetate + Sulfite + L-Cysteine + trdox in the cytosol. cysteine synthase (Thiosulfate) (EC 4.2.99.8, 2.5.1.47, 2.5.1.49), no gene assigned.
- H2O2 + 2 Cl- + 2 RH <=> 2 H2O + 2 RCl in the cytosol. Chloride:hydrogen-peroxide oxidoreductase (EC 1.11.1.10), no gene assigned.
- NADH + NH3 + 2-Oxo acid => H2O + NAD + alpha-Amino acid in the cytosol. rxn05778 (EC 1.4.1.1, 1.4.1.2, 1.4.1.3, 1.4.1.4, 1.4.1.5, 1.4.1.7, 1.4.1.8, 1.4.1.9, 1.4.1.10, 1.4.1.12, 1.4.1.15, 1.4.1.19, 1.4.1.20), no gene assigned.
- NADPH + NH3 + 2-Oxo acid => H2O + NADP + alpha-Amino acid in the cytosol. rxn05779 (EC 1.4.1.1, 1.4.1.2, 1.4.1.3, 1.4.1.4, 1.4.1.5, 1.4.1.7, 1.4.1.8, 1.4.1.9, 1.4.1.10, 1.4.1.12, 1.4.1.15, 1.4.1.19, 1.4.1.20), no gene assigned.
- H2O + 3-Acylpyruvate => Pyruvate + Carboxylic acid + H+ in the cytosol. 3-Acylpyruvate acylhydrolase (EC 3.7.1.5), no gene assigned.
- NADH + H+ + Ketone => NAD + Secondary alcohol in the cytosol. Secondary_alcohol:NAD+ oxidoreductase (EC 1.1.1.1), no gene assigned.
- 2 S-Adenosyl-L-methionine + S + Dethiobiotin => 2 L-Methionine + BIOT + 2 5'-Deoxyadenosine in the cytosol. Dethiobiotin:sulfur sulfurtransferase (EC 2.8.1.6), no gene assigned.
- S-Adenosyl-L-methionine + Dihydroflavodoxin + [Formate C-acetyltransferase]-glycine <=> L-Methionine + 5'-Deoxyadenosine + Flavodoxin semiquinone + [Formate C-acetyltransferase]-glycin-2-yl radical in the cytosol. Formate acetyltransferase-glycine (EC 1.97.1.4), no gene assigned.
- NADH + H+ + trans-2,3-Dehydroacyl-[acyl-carrier protein] => NAD + Acyl-[acyl-carrier protein] in the cytosol. acyl-[acyl-carrier-protein]:NAD+ oxidoreductase (EC 1.3.1.9), no gene assigned.
- NADH + H+ + Q => NAD + QH2 in the cytosol. NADH:ubiquinone oxidoreductase (EC 1.6.5.3), no gene assigned.
- H2O + H+ + N-Carbamoyl-D-amino acid <=> CO2 + NH3 + D-Amino acid in the cytosol. N -Carbamoyl-D-amino acid amidohydrolase (EC 3.5.1.77), no gene assigned.
- H2O + 1-Haloalkane <=> H+ + 1-Alcohol + Halide in the cytosol. 1-Haloalkane halidohydrolase (EC 3.8.1.5), no gene assigned.
- ATP + N-Acyl-D-mannosamine => ADP + N-Acyl-D-mannosamine 6-phosphate in the cytosol. ATP:N-acyl-D-mannosamine 6-phosphotransferase (EC 2.7.1.60), no gene assigned.
- S-Adenosyl-L-methionine + DNA adenine => S-Adenosyl-homocysteine + H+ + DNA 6-methylaminopurine in the cytosol. rxn06285 (EC 2.1.1.72), no gene assigned.
- 2 S-Adenosyl-L-methionine + UroporphyrinogenIII <=> 2 S-Adenosyl-homocysteine + 4 H+ + Sirohydrochlorin in the cytosol. uroporphyrinogen methyltransferase (EC 2.1.1.107), no gene assigned.
- Fe2+ + Sirohydrochlorin <=> 2 H+ + Siroheme in the cytosol. sirohydrochlorin ferrochelatase, no gene assigned.
- tRNA uridine => tRNA pseudouridine in the cytosol. tRNA-uridine uracilmutase (EC 5.4.99.12), no gene assigned.
- (R)-3-Hydroxyacyl-CoA <=> H2O + cis-2,3-Dehydroacyl-CoA in the cytosol. (3R)-3-Hydroxyacyl-CoA hydro-lyase (EC 4.2.1.17), no gene assigned.
- S-Adenosyl-L-methionine + Phospholipid olefinic fatty acid => S-Adenosyl-homocysteine + H+ + Phospholipid cyclopropane fatty acid in the cytosol. S-Adenosyl-L-methionine:unsaturated-phospholipid methyltransferase (EC 2.1.1.79), no gene assigned.
- Base Q + tRNA guanine => H+ + Guanine + tRNA queuine in the cytosol. tRNA-guanine:queuine tRNA-ribosyltransferase (EC 2.4.2.29), no gene assigned.
- H2O + Monoamide of a dicarboxylic acid => NH3 + Dicarboxylate in the cytosol. Monoamide of a dicarboxylic acid amidohydrolase (EC 3.5.1.3), no gene assigned.
- H+ + Amino acid + (5-L-Glutamyl)-peptide <=> Peptide + 5-L-Glutamyl amino acid in the cytosol. (5-Glutamyl)-peptide:amino-acid 5-glutamyltransferase (EC 2.3.2.2), no gene assigned.
- H+ + Se-Methylselenocysteine + (5-L-Glutamyl)-peptide <=> 5-L-Glutamyl-Se-methylselenocysteine + Peptide in the cytosol. (5-Glutamyl)-peptide:amino-acid 5-glutamyltransferase (EC 2.3.2.2), no gene assigned.
- H2O + N-Substituted aminoacyl-tRNA => H+ + tRNA + N-Substituted amino acid in the cytosol. Aminoacyl-tRNA aminoacylhydrolase (EC 3.1.1.29), no gene assigned.
- Ribonucleoside triphosphate + trdrd => H2O + 2'-Deoxyribonucleoside triphosphate + trdox in the cytosol. 2'-Deoxyribonucleoside triphosphate:oxydized-thioredoxin (EC 1.17.4.2), no gene assigned.
- H2O + DGDG => Galactose + MGDG in the cytosol. Digalactosyl-diacylglycerol galactohydrolase (EC 3.2.1.22), no gene assigned.
- H2O + GM1 => Galactose + GM2 in the cytosol. D-Galactosyl-N-acetyl-D-galactosaminyl-(N-acetylneuraminyl)-D- (EC 3.2.1.23), no gene assigned.
- cis-3-Chloro-2-propene-1-ol => 2 H+ + cis-3-Chloroallyl aldehyde in the cytosol. rxn06889 (EC 1.1.1.1), no gene assigned.
- H2O + Amide => NH3 + Carboxylic acid in the cytosol. rxn07056 (EC 3.5.1.1, 3.5.1.2, 3.5.1.3, 3.5.1.4, 3.5.1.5, 3.5.1.6, 3.5.1.12, 3.5.1.19, 3.5.1.20, 3.5.1.29, 3.5.1.30, 3.5.1.35, 3.5.1.38, 3.5.1.42, 3.5.1.43, 3.5.1.44), no gene assigned.
- NH3 + Amide => H2O + H+ + Amidines in the cytosol. rxn07059 (EC 3.5.3.5, 3.5.3.6, 3.5.3.9, 3.5.3.12, 3.5.3.13), no gene assigned.
- 2 GTP <=> 2 PPi + cdiGMP in the cytosol. rxn07846 (EC 4.6.1.-), no gene assigned.
- H2O + cdiGMP <=> 5'-Phosphoguanylyl(3'->5')guanosine in the cytosol. cyclic bis(3->5')diguanylate 3-guanylylhydrolase (EC 3.1.4.52), no gene assigned.
- NADPH + H+ + 3-oxo-cis-dodec-5-enoyl-[acyl-carrier protein] => NADP + (R)-3-hydroxy-cis-dodec-5-enoyl-[acyl-carrier protein] in the cytosol. 3-oxoacyl-[acyl-carrier-protein] reductase (n-C12:1) (EC 1.1.1.100), no gene assigned.
- NADPH + H+ + 3-oxo-cis-myristol-7-eoyl-[acyl-carrier protein] => NADP + (R)-3-hydroxy-cis-myristol-7-eoyl-[acyl-carrier protein] in the cytosol. 3-oxoacyl-[acyl-carrier-protein] reductase (n-C14:1) (EC 1.1.1.100), no gene assigned.
- NADPH + H+ + 3-oxo-cis-palm-9-eoyl-[acyl-carrier protein] => NADP + (R)-3-hydroxy-cis-palm-9-eoyl-[acyl-carrier protein] in the cytosol. 3-oxoacyl-[acyl-carrier-protein] reductase (n-C16:1) (EC 1.1.1.100), no gene assigned.
- NADPH + H+ + 3-Oxooctadecanoyl-[acyl-carrier protein] => NADP + R-3-Hydroxyoctadecanoyl-acyl-carrierprotein- in the cytosol. 3-oxoacyl-[acyl-carrier-protein] reductase (n-C18:0) (EC 1.1.1.100), no gene assigned.
- NADPH + H+ + 3-oxo-cis-vacc-11-enoyl-[acyl-carrier protein] => NADP + (R)-3-hydroxy-cis-vacc-11-enoyl-[acyl-carrier protein] in the cytosol. 3-oxoacyl-[acyl-carrier-protein] reductase (n-C18:1) (EC 1.1.1.100), no gene assigned.
- NADPH + H+ + Acetoacetyl-ACP => NADP + (R)-3-Hydroxyacyl-[acyl-carrier protein] in the cytosol. 3-oxoacyl-[acyl-carrier-protein] reductase (n-C4:0) (EC 1.1.1.100), no gene assigned.
- S-Adenosyl-L-methionine + S + Dethiobiotin => L-Methionine + H+ + BIOT + 5'-Deoxyadenosine in the cytosol. Biotin synthase (EC 2.8.1.6), no gene assigned.
- 2 S-Adenosyl-L-methionine + phosphatidylethanolamine dihexadec-9enoyl => 2 S-Adenosyl-homocysteine + 3 H+ + cyclopropane phosphatidylethanolamine dihexadec-9,10-cyclo-anoyl in the cytosol. cyclopropane fatty acid synthase (Phosphatidylethanolamine, n-C16:0) (EC 2.1.1.79), no gene assigned.
- 2 S-Adenosyl-L-methionine + Phosphatidylglycerol dihexadec-9-enoyl => 2 S-Adenosyl-homocysteine + 2 H+ + cyclopropane phosphatidylglycerol dihexadec-9,10-cyclo-anoyl in the cytosol. cyclopropane fatty acid synthase (Phosphatidylglycerol, n-C16:0) (EC 2.1.1.79), no gene assigned.
- 2 S-Adenosyl-L-methionine + phosphatidylethanolamine dioctadec-11-enoyl => 2 S-Adenosyl-homocysteine + 3 H+ + cyclopropane phosphatidylethanolamine dioctadec-11,12-cyclo-anoyl in the cytosol. cyclopropane fatty acid synthase (Phosphatidylethanolamine, n-C18:0) (EC 2.1.1.79), no gene assigned.
- 2 S-Adenosyl-L-methionine + Phosphatidylglycerol dioctadec-11-enoyl => 2 S-Adenosyl-homocysteine + 2 H+ + cyclopropane phosphatidylglycerol dioctadec-11,12-cyclo-anoyl in the cytosol. cyclopropane fatty acid synthase (Phosphatidylglycerol, n-C18:0) (EC 2.1.1.79), no gene assigned.
- ATP + 1,2-Diacyl-sn-glycerol didodecanoyl => ADP + 1,2-didodecanoyl-sn-glycerol 3-phosphate in the cytosol. diacylglycerol kinase (n-C12:0) (EC 2.7.1.107), no gene assigned.
- ATP + 1,2-Diacyl-sn-glycerol ditetradecanoyl => ADP + 1,2-ditetradecanoyl-sn-glycerol 3-phosphate in the cytosol. diacylglycerol kinase (n-C14:0) (EC 2.7.1.107), no gene assigned.
- ATP + 1,2-Diacyl-sn-glycerol ditetradec-7-enoyl => ADP + 1,2-ditetradec-7-enoyl-sn-glycerol 3-phosphate in the cytosol. diacylglycerol kinase (n-C14:1) (EC 2.7.1.107), no gene assigned.
- ATP + 1,2-Diacyl-sn-glycerol dihexadecanoyl => ADP + 1,2-dihexadecanoyl-sn-glycerol 3-phosphate in the cytosol. diacylglycerol kinase (n-C16:0) (EC 2.7.1.107), no gene assigned.
- ATP + 1,2-Diacyl-sn-glycerol dihexadec-9-enoyl => ADP + 1,2-dihexadec-9-enoyl-sn-glycerol 3-phosphate in the cytosol. diacylglycerol kinase (n-C16:1) (EC 2.7.1.107), no gene assigned.
- ATP + 1,2-Diacyl-sn-glycerol dioctadecanoyl => ADP + 1,2-dioctadecanoyl-sn-glycerol 3-phosphate in the cytosol. diacylglycerol kinase (n-C18:0) (EC 2.7.1.107), no gene assigned.
- ATP + 1,2-Diacyl-sn-glycerol dioctadec-11-enoyl => ADP + 1,2-dioctadec-11-enoyl-sn-glycerol 3-phosphate in the cytosol. diacylglycerol kinase (n-C18:1) (EC 2.7.1.107), no gene assigned.
- NADH + H+ + trans-3-cis-5-dodecenoyl-[acyl-carrier protein] => NAD + cis-dodec-5-enoyl-[acyl-carrier protein] in the cytosol. enoyl-[acyl-carrier-protein] reductase (NADH) (n-C12:1) (EC 1.3.1.9), no gene assigned.
- NADH + H+ + trans-3-cis-7-myristoleoyl-[acyl-carrier protein] => NAD + Tetradecenoyl-ACP in the cytosol. enoyl-[acyl-carrier-protein] reductase (NADH) (n-C14:1) (EC 1.3.1.9), no gene assigned.
- H2O + Tetradecenoyl-ACP => H+ + ACP + tetradecenoate in the cytosol. fatty-acyl-ACP hydrolase (EC 3.1.2.14), no gene assigned.
- ATP + CoA + H+ + tetradecenoate => PPi + AMP + Tetradecenoyl-CoA in the cytosol. fatty-acid-CoA ligase (tetradecenoate transport via vectoral Co-A coupling) (EC 6.2.1.3), no gene assigned.
- NADH + H+ + trans-3-cis-9-palmitoleoyl-[acyl-carrier protein] => NAD + Hexadecenoyl-ACP in the cytosol. enoyl-[acyl-carrier-protein] reductase (NADH) (n-C16:1) (EC 1.3.1.9), no gene assigned.
- H2O + Hexadecenoyl-ACP => H+ + ACP + hexadecenoate in the cytosol. fatty-acyl-ACP hydrolase (EC 3.1.2.14), no gene assigned.
- ATP + CoA + H+ + hexadecenoate => PPi + AMP + Hexadecenoyl-CoA in the cytosol. fatty-acid-CoA ligase (hexadecenoate transport via vectoral Co-A coupling) (EC 6.2.1.3), no gene assigned.
- NADH + H+ + trans-octadec-2-enoyl-[acyl-carrier protein] => NAD + Octadecanoyl-ACP in the cytosol. enoyl-[acyl-carrier-protein] reductase (NADH) (n-C18:0) (EC 1.3.1.9), no gene assigned.
- NADH + H+ + trans-3-cis-11-vacceoyl-[acyl-carrier protein] => NAD + Octadecenoyl-ACP in the cytosol. enoyl-[acyl-carrier-protein] reductase (NADH) (n-C18:1) (EC 1.3.1.9), no gene assigned.
- H2O + Octadecenoyl-ACP => H+ + ACP + octadecenoate in the cytosol. fatty-acyl-ACP hydrolase (EC 3.1.2.14), no gene assigned.
- ATP + CoA + H+ + octadecenoate => PPi + AMP + Octadecenoyl-CoA in the cytosol. fatty-acid-CoA ligase (octadecenoate transport via vectoral Co-A coupling) (EC 6.2.1.3), no gene assigned.
- H2O + (2E)-Octadecenoyl-CoA => (S)-3-Hydroxyoctadecanoyl-CoA in the cytosol. 3-hydroxyacyl-CoA dehydratase (3-hydroxyoctadecanoyl-CoA) (EC 4.2.1.17), no gene assigned.
- NAD + (S)-3-Hydroxyoctadecanoyl-CoA <=> NADH + H+ + 3-Oxostearoyl-CoA in the cytosol. 3-hydroxyacyl-CoA dehydrogenase (3-oxooctadecanoyl-CoA) (EC 1.1.1.35), no gene assigned.
- ATP + CoA + H+ + Decanoate => PPi + AMP + Decanoyl-CoA in the cytosol. fatty-acid-CoA ligase (decanoate transport via vectoral Co-A coupling) (EC 6.2.1.3), no gene assigned.
- ATP + CoA + H+ + ddca => PPi + AMP + Lauroyl-CoA in the cytosol. fatty-acid-CoA ligase (dodecanoate transport via vectoral Co-A coupling) (EC 6.2.1.3), no gene assigned.
- ATP + CoA + H+ + ocdca => PPi + AMP + strcoa in the cytosol. fatty-acid-CoA ligase (octadecanoate transport via vectoral Co-A coupling) (EC 6.2.1.3), no gene assigned.
- ATP + CoA + H+ + Hexanoate => PPi + AMP + Hexanoyl-CoA in the cytosol. fatty-acid-CoA ligase (hexanoate transport via vectoral Co-A coupling) (EC 6.2.1.3), no gene assigned.
- ATP + CoA + H+ + octanoate => PPi + AMP + Octanoyl-CoA in the cytosol. fatty-acid-CoA ligase (octanoate transport via vectoral Co-A coupling) (EC 6.2.1.3), no gene assigned.
- H2O + Glycerophosphoserine => L-Serine + Glycerol-3-phosphate in the cytosol. Glycerophosphodiester phosphodiesterase (Glycerophosphoserine) (EC 3.1.4.46), no gene assigned.
- H2O + Glycerophosphoglycerol => Glycerol-3-phosphate + Glycerol in the cytosol. Glycerophosphodiester phosphodiesterase (Glycerophosphoglycerol) (EC 3.1.4.46), no gene assigned.
- ATP + L-Lysine + H+ + tRNA(Lys) => PPi + AMP + L-Lysine-tRNA (Lys) in the cytosol. Lysyl-tRNA synthetase (EC 6.1.1.6), no gene assigned.
- H2O + two disacharide linked murein units, pentapeptide crosslinked tetrapeptide (A2pm->D-ala) (middle of chain) <=> Ala-Ala + two disacharide linked murein units, tripeptide crosslinked tetrapeptide (A2pm->D-ala) (middle of chain) in the cytosol. murein L,D-carboxypeptidase (murein5px4p) (periplasm) (EC 3.4.17.13), no gene assigned.
- H2O + two linked disacharide pentapeptide murein units (uncrosslinked, middle of chain) <=> Ala-Ala + two linked disacharide pentapeptide and tripeptide murein units (uncrosslinked, middle of chain) in the cytosol. murein L,D-carboxypeptidase (murein5p5p) (periplasm) (EC 3.4.17.13), no gene assigned.
- H2O + two disacharide linked murein units, pentapeptide corsslinked tripeptide (A2pm->A2pm) (middle of chain) <=> Ala-Ala + two disacharide linked murein units, tripeptide crosslinked tripeptide (A2pm->A2pm) (middle of chain) in the cytosol. murein L,D-carboxypeptidase (murein5px3p) (periplasm) (EC 3.4.17.13), no gene assigned.
- H2O + dIMP => Phosphate + H+ + Deoxyinosine in the cytosol. 5'-nucleotidase (dIMP) (EC 3.1.3.5), no gene assigned.
- ATP + Phosphate + H+ <=> ADP + PPi in the cytosol. polyphosphate kinase (EC 2.7.4.1), no gene assigned.
- H2O + UDP-N-acetyl-D-galactosamine => UMP + N-Acetyl-D-galactosamine 1-phosphate in the cytosol. UDP-N-acetyl-D-galactosamine pyrophosphohydrolase (periplasm) (EC 3.6.1.45), no gene assigned.
- H2O + UDP-N-acetylglucosamine => UMP + N-Acetyl-D-glucosamine1-phosphate in the cytosol. UDP-N-acetyl-D-glucosamine pyrophosphohydrolase (periplasm) (EC 3.6.1.45), no gene assigned.
- H2O + UDP-galactose => UMP + D-Galactose 1-phosphate in the cytosol. UDPgalactose pyrophosphohydrolase (EC 3.6.1.45), no gene assigned.
- H2O + UDPglucuronate => UMP + D-Glucuronate 1-phosphate in the cytosol. UDP-D-glucuronate pyrophosphohydrolase (periplasm) (EC 3.6.1.45), no gene assigned.
- NADH + H+ + L-Sorbose => NAD + D-Gulitol in the cytosol. L-sorbitol dehydrogenase (L-sorbose-producing) (EC 1.1.1.14), no gene assigned.
- Amylose <=> Glycogen in the cytosol. 1,4-alpha-glucan branching enzyme (EC 2.4.1.18), no gene assigned.
- Phosphate + H+ + Glycogen <=> Glucose-1-phosphate + glycogen(n-1) in the cytosol. cpd00155 phosphorylase (EC 2.4.1.1), no gene assigned.
- Phosphate + H+ + branching glycogen <=> Glucose-1-phosphate + glycogen(n-1)branch in the cytosol. glycogen phosphorylase (EC 2.4.1.1), no gene assigned.
- ADPglucose + glycogen(n-1) <=> ADP + Glycogen in the cytosol. glycogen synthase (ADPGlc) (EC 2.4.1.21), no gene assigned.
- Glycogen <=> branching glycogen in the cytosol. 1,4-alpha-glucan branching enzyme (glycogen -> bglycogen) (EC 2.4.1.18), no gene assigned.
- ATP + CoA + H+ + hexacosanoate => PPi + AMP + Hexacosanoyl-CoA in the cytosol. fatty-acid--CoA ligase (n-C26:0), peroxisomal (EC 6.2.1.3), no gene assigned.
- ATP + CoA + H+ + tetracosanoate => PPi + AMP + Lignoceroyl-CoA in the cytosol. fatty-acid--CoA ligase (n-C24:0), peroxisomal (EC 6.2.1.3), no gene assigned.
- H2O + Octadecynoyl-ACP => H+ + ACP + octadecynoate in the cytosol. fatty-acyl-ACP hydrolase (EC 3.1.2.14), no gene assigned.
- ATP + CoA + H+ + octadecynoate => PPi + AMP + Octadecynoyl-CoA in the cytosol. fatty-acid--CoA ligase (octadecynoate) (EC 6.2.1.3), no gene assigned.
- NADH + H+ + 3-Oxohexacosyl-CoA => NAD + (S)-3-Hydroxyhexacosyl-CoA in the cytosol. 3-hydroxyacyl-CoA dehydrogenase (3-oxohexacosyl-CoA), peroxisomal (EC 1.1.1.35), no gene assigned.
- H2O + trans-Hexacos-2-enoyl-CoA <=> (S)-3-Hydroxyhexacosyl-CoA in the cytosol. 3-hydroxyacyl-CoA dehydratase (3-hydroxyhexacosyl-CoA), peroxisomal (EC 4.2.1.17), no gene assigned.
- S + Dethiobiotin => 2 H+ + BIOT in the cytosol. biotin synthase (EC 2.8.1.6), no gene assigned.
- AIR => Phosphate + Glycolaldehyde + Toxopyrimidine in the cytosol. 4-amino-5-hydroxymethyl-2-methylpyrimidine synthetase, no gene assigned.
- S-Adenosyl-L-methionine + Cytosine => S-Adenosyl-homocysteine + H+ + 5-Methylcytosine in the cytosol. cytosine 5-methyltransferase (EC 2.1.1.37), no gene assigned.
- 2,3-Dihydroxy-3-methylvalerate => H2O + (R)-2-Oxo-3-methylpentanoate in the cytosol. dihydroxy-acid dehydratase (2,3-dihydroxy-3-methylpentanoate) (EC 4.2.1.9), no gene assigned.
- Starch <=> Dextrin in the cytosol. alpha-amylase (EC 3.2.1.1), no gene assigned.
- ATP + CoA + Fatty acid (Iso-C16:1) => PPi + AMP + Iso-C16:1 CoA in the cytosol. fatty-acid--CoA ligase (Iso-C16:1) (EC 6.2.1.3), no gene assigned.
- ATP + CoA + Fatty acid (Anteiso-C17:1) => PPi + AMP + Anteiso-C17:1 CoA in the cytosol. fatty-acid--CoA ligase (anteiso-C17:1) (EC 6.2.1.3), no gene assigned.
- ATP + CoA + Fatty acid (Iso-C17:1) => PPi + AMP + Iso-C17:1 CoA in the cytosol. fatty-acid--CoA ligase (Iso-C17:1) (EC 6.2.1.3), no gene assigned.
- H2O + CMP + H+ => NH3 + UMP in the cytosol. dCMP deaminase (CMP) (EC 3.5.4.12), no gene assigned.
- NAD + GTP => NADP + GDP in the cytosol. NAD kinase (GTP) (EC 2.7.1.23), no gene assigned.
- NAD + dGTP => NADP + dGDP in the cytosol. NAD kinase (dGTP) (EC 2.7.1.23), no gene assigned.
- NAD + TTP => NADP + dTDP in the cytosol. NAD kinase (dTTP) (EC 2.7.1.23), no gene assigned.
- H2O + ATP + Cbl <=> Phosphate + PPi + Calomide in the cytosol. cob(I)alamin adenosyltransferase (EC 2.5.1.17), no gene assigned.
- 45 CDPglycerol + N-Acetyl-beta-D-mannosaminyl-1,4-N-acetyl-D- glucosaminyldiphosphoundecaprenol => 45 CMP + Prenol-45n teichoic acid in the cytosol. CDP-glycerol:poly(glycerophosphate) glycerophosphotransferase (EC 2.7.8.12), no gene assigned.
- Prenol-45n teichoic acid + Peptidoglycan polymer (n-1 subunits) => Undecaprenylphosphate + glycerol teichoic acid (n=45), linked, unsubstituted in the cytosol. Teichoic acid (unsubstituted) export (EC 3.6.3.40), no gene assigned.
- Prenol-45n teichoic acid-alanine substituted + Peptidoglycan polymer (n-1 subunits) => Undecaprenylphosphate + glycerol teichoic acid (n=45), linked, D-ala substituted in the cytosol. Teichoic acid (D-alanine substituted) export (EC 3.6.3.40), no gene assigned.
- ATP + 1,2-Diisoheptadecanoyl-sn-glycerol => ADP + 1,2-diisoheptadecanoyl-sn-glycerol 3-phosphate in the cytosol. isoheptadecanoyl-Diacylglycerol kinase (EC 2.7.1.107), no gene assigned.
- ATP + 1,2-Dianteisoheptadecanoyl-sn-glycerol => ADP + 1,2-dianteisoheptadecanoyl-sn-glycerol 3-phosphate in the cytosol. anteisoheptadecanoyl-Diacylglycerol kinase (EC 2.7.1.107), no gene assigned.
- ATP + 1,2-Diisotetradecanoyl-sn-glycerol => ADP + 1,2-diisotetradecanoyl-sn-glycerol 3-phosphate in the cytosol. isotetradecanoyl-Diacylglycerol kinase (EC 2.7.1.107), no gene assigned.
- ATP + 1,2-Diisopentadecanoyl-sn-glycerol => ADP + 1,2-diisopentadecanoyl-sn-glycerol 3-phosphate in the cytosol. isopentadecanoyl-Diacylglycerol kinase (EC 2.7.1.107), no gene assigned.
- ATP + 1,2-Dianteisopentadecanoyl-sn-glycerol => ADP + 1,2-dianteisopentadecanoyl-sn-glycerol 3-phosphate in the cytosol. anteisopentadecanoyl-Diacylglycerol kinase (EC 2.7.1.107), no gene assigned.
- ATP + 1,2-Diisohexadecanoyl-sn-glycerol => ADP + 1,2-diisohexadecanoyl-sn-glycerol 3-phosphate in the cytosol. isohexadecanoyl-Diacylglycerol kinase (EC 2.7.1.107), no gene assigned.
- 24 CDPglycerol + Diglucosyl-1,2 dipalmitoylglycerol => 24 CMP + Palmitoyllipoteichoic acid (n=24), linked, unsubstituted in the cytosol. palmitoyl-lipoteichoic acid synthesis (n=24), linked, unsubstituted (EC 2.7.8.12), no gene assigned.
- 24 CDPglycerol + Diglucosyl-1,2 dimyristoylglycerol => 24 CMP + Myristoyllipoteichoic acid (n=24), linked, unsubstituted in the cytosol. myristoyl-lipoteichoic acid synthesis (n=24), linked, unsubstituted (EC 2.7.8.12), no gene assigned.
- 24 CDPglycerol + Diglucosyl-1,2 distearoylglycerol => 24 CMP + Stearoyllipoteichoic acid (n=24), linked, unsubstituted in the cytosol. stearoyl-lipoteichoic acid synthesis (n=24), linked, unsubstituted (EC 2.7.8.12), no gene assigned.
- 24 CDPglycerol + Diglucosyl-1,2 diisoheptadecanoylglycerol => 24 CMP + Isoheptadecanoyllipoteichoic acid (n=24), linked, unsubstituted in the cytosol. isoheptadecanoyl-lipoteichoic acid synthesis (n=24), linked, unsubstituted (EC 2.7.8.12), no gene assigned.
- 24 CDPglycerol + Diglucosyl-1,2 dianteisoheptadecanoylglycerol => 24 CMP + Anteisoheptadecanoyllipoteichoic acid (n=24), linked, unsubstituted in the cytosol. anteisoheptadecanoyl-lipoteichoic acid synthesis (n=24), linked, unsubstituted (EC 2.7.8.12), no gene assigned.
- 24 CDPglycerol + Diglucosyl-1,2 diisotetradecanoylglycerol => 24 CMP + Isotetradecanoyllipoteichoic acid (n=24), linked, unsubstituted in the cytosol. isotetradecanoyl-lipoteichoic acid synthesis (n=24), linked, unsubstituted (EC 2.7.8.12), no gene assigned.
- 24 CDPglycerol + Diglucosyl-1,2 diisopentadecanoylglycerol => 24 CMP + Isopentadecanoyllipoteichoic acid (n=24), linked, unsubstituted in the cytosol. isopentadecanoyl-lipoteichoic acid synthesis (n=24), linked, unsubstituted (EC 2.7.8.12), no gene assigned.
- 24 CDPglycerol + Diglucosyl-1,2 dianteisopentadecanoylglycerol => 24 CMP + Anteisopentadecanoyllipoteichoic acid (n=24), linked, unsubstituted in the cytosol. anteisopentadecanoyl-lipoteichoic acid synthesis (n=24), linked, unsubstituted (EC 2.7.8.12), no gene assigned.
- 24 CDPglycerol + Diglucosyl-1,2 diisohexadecanoylglycerol => 24 CMP + Isohexadecanoyllipoteichoic acid (n=24), linked, unsubstituted in the cytosol. isohexadecanoyl-lipoteichoic acid synthesis (n=24), linked, unsubstituted (EC 2.7.8.12), no gene assigned.
- ATP + CoA + H+ + fa1 => PPi + AMP + Iso-C14:0 CoA in the cytosol. fatty-acid--CoA ligase (Iso-C14:0) (EC 6.2.1.3), no gene assigned.
- ATP + CoA + H+ + fa4 => PPi + AMP + Anteiso-C15:0 CoA in the cytosol. fatty-acid--CoA ligase (anteiso-C15:0) (EC 6.2.1.3), no gene assigned.
- ATP + CoA + H+ + fa3 => PPi + AMP + Iso-C15:0 CoA in the cytosol. fatty-acid--CoA ligase (Iso-C15:0) (EC 6.2.1.3), no gene assigned.
- ATP + CoA + H+ + fa6 => PPi + AMP + Iso-C16:0 CoA in the cytosol. fatty-acid--CoA ligase (Iso-C16:0) (EC 6.2.1.3), no gene assigned.
- ATP + CoA + H+ + fa12 => PPi + AMP + Anteiso-C17:0 CoA in the cytosol. fatty-acid--CoA ligase (anteiso-C17:0) (EC 6.2.1.3), no gene assigned.
- ATP + CoA + H+ + fa11 => PPi + AMP + Iso-C17:0 CoA in the cytosol. fatty-acid--CoA ligase (Iso-C17:0) (EC 6.2.1.3), no gene assigned.
- S-Adenosyl-L-methionine + tRNA uridine => S-Adenosyl-homocysteine + H+ + tRNA containing thymine in the cytosol. S-Adenosyl-L-methionine:tRNA (uracil-5-)-methyltransferase (EC 2.1.1.35), no gene assigned.
- S-Adenosyl-L-methionine + tRNA guanine => S-Adenosyl-homocysteine + H+ + tRNA containing N1-methylguanine in the cytosol. S-Adenosyl-L-methionine:tRNA (guanine-N1-)-methyltransferase (EC 2.1.1.31), no gene assigned.
- S-Adenosyl-L-methionine + tRNA guanine => S-Adenosyl-homocysteine + tRNA containing N7-methylguanine in the cytosol. S-Adenosyl-L-methionine:tRNA (guanine-N7-)-methyltransferase (EC 2.1.1.33), no gene assigned.
- NAD + 4-(Phosphonooxy)-threonine <=> NADH + CO2 + 3-Amino-2-oxopropyl phosphate in the cytosol. 4-(phosphonooxy)threonine:NAD oxidoreductase (EC 1.1.1.262), no gene assigned.
- D-Threonine => Glycine + Acetaldehyde in the cytosol. D-threonine acetaldehyde-lyase (glycine-forming) (EC 4.1.2.42), no gene assigned.
- D-Allothreonine => Glycine + Acetaldehyde in the cytosol. rxn11730 (EC 4.1.2.42), no gene assigned.
- S-Adenosyl-L-methionine + tRNA UpsiC => S-Adenosyl-homocysteine + H+ + tRNA TpsiC in the cytosol. S-Adenosyl-L-methionine:tRNA (uracil-5-)-methyltransferase (EC 2.1.1.35), no gene assigned.
- Fe2+ + Protoporphyrin <=> Heme + 2 H+ in the cytosol. ferrochelatase, no gene assigned.
- 4-oxalomesaconate (keto form) <=> 4-Carboxy-2-hydroxyhexa-2,4-dienedioate in the cytosol. 4-oxalmesaconate isomerase (EC 5.3.3.10), no gene assigned.
- 4-Carboxy-2-hydroxyhexa-2,4-dienedioate => 4-Carboxy-2-oxo-3-hexenedioate in the cytosol. 4-Carboxy-2-oxo-3-hexenedioate delta2,delta4-2-oxo,delta3-isomerase (EC 5.3.3.10), no gene assigned.
- NADPH + H+ + 3-Oxodecanoyl-CoA <=> NADP + (R)-Hydroxydecanoyl-CoA in the cytosol. (3R)-3-Hydroxyacyl-CoA:NADP+ oxidoreductase (EC 1.1.1.36), no gene assigned.
- NADPH + H+ + 3-Oxododecanoyl-CoA <=> NADP + (R)-3-Hydroxydodecanoyl-CoA in the cytosol. (R)-Hydroxyacyl-CoA:NADP oxidoreductase (EC 1.1.1.36), no gene assigned.
- NADPH + H+ + 3-Oxotetradecanoyl-CoA <=> NADP + (R)-3-hydroxytetradecanoyl-coa in the cytosol. (3R)-3-Hydroxyacyl-CoA:NADP+ oxidoreductase (EC 1.1.1.36), no gene assigned.
- NADPH + H+ + 3-Oxohexanoyl-CoA <=> NADP + (R)-Hydroxyhexanoyl-CoA in the cytosol. (3R)-3-Hydroxyacyl-CoA:NADP+ oxidoreductase (EC 1.1.1.36), no gene assigned.
- NADPH + H+ + 3-Oxooctanoyl-CoA <=> NADP + (R)-Hydroxyoctanoyl-CoA in the cytosol. (3R)-3-Hydroxyacyl-CoA:NADP+ oxidoreductase (EC 1.1.1.36), no gene assigned.
- PPi + AICAR <=> PRPP + C04051 in the cytosol. adenine phosphoribosyltransferase (EC 2.4.2.7), no gene assigned.
- H2O + Crotonyl-CoA <=> 3-Hydroxybutyryl-CoA in the cytosol. 3-Hydroxybutyryl-CoA-hydratase, no gene assigned.
- NAD + 3-Hydroxybutyryl-CoA <=> NADH + H+ + Acetoacetyl-CoA in the cytosol. 3-Hydroxybutyryl-CoA-reductase, no gene assigned.
- NADP + H+ + ferrodoxin (reduced form 4:2) <=> NADPH + ferrodoxin (oxidized form 4:2) in the cytosol. ferredoxin-NADP reductase (EC 1.18.1.2), no gene assigned.
- L-Proline + Ubiquinone-8 => H+ + 1-Pyrroline-5-carboxylate + Ubiquinol-8 in the cytosol. proline oxidase (EC 1.5.1.2), no gene assigned.
- 2 Undecaprenyl-diphospho-N-acetylmuramoyl--N-acetylglucosamine-L-ala-D-glu-meso-2-6-diaminopimeloyl-D-ala-D-ala => 2 H+ + 2 Bactoprenyl diphosphate + two linked disacharide pentapeptide murein units (uncrosslinked, middle of chain) in the cytosol. Peptidoglycan subunit synthesis, no gene assigned.
- ATP + tRNA uridine + C15812 <=> PPi + AMP + C15811 + tRNA containing s2U in the cytosol. [enzyme]-S-sulfanylcysteine:tRNA-uridine sulfurtransferase(ATP-hydrolysing) (EC 2.8.1.4), no gene assigned.
- H2O + N-Acyl-L-homoserine lactone <=> N-Acyl-L-homoserine in the cytosol. N-acyl-L-homoserine-lactone lactonohydrolase (EC 3.1.1.81), no gene assigned.
- S-Adenosyl-L-methionine + Protein glutamate => S-Adenosyl-homocysteine + Protein glutamate methyl ester in the cytosol. S-Adenosyl-L-methionine:protein-L-glutamate O-methyltransferase (EC 2.1.1.80), no gene assigned.
- H2O + Protein glutamate methyl ester <=> H+ + Methanol + Protein glutamate in the cytosol. Protein-L-glutamate-O4-methyl-ester acylhydrolase (EC 3.1.1.61), no gene assigned.